Pathway: Cyanoamino acid metabolism - Treponema peruense
KEGG pathway tper00460
Organism: Treponema peruense (Prokaryotes > Bacteria > Spirochaetota > Treponema)
Genes are placed on KEGG's reference pathway by orthology. The organism may not use every step.
Class: Metabolism > Metabolism of other amino acids

## Reactions
* L-Aspartate => L-Asparagine. ATP + L-Aspartate + Ammonia <=> AMP + Diphosphate + L-Asparagine (R00483, EC 6.3.1.1). Catalysed by aspartate--ammonia ligase: IWA51_04395.
* Dhurrin => (S)-4-Hydroxymandelonitrile. Dhurrin + H2O <=> (S)-4-Hydroxymandelonitrile + beta-D-Glucose (R10035, EC 3.2.1.21). Catalysed by beta-glucosidase: IWA51_05080, IWA51_05470.
* Glycine <=> L-Serine. 5,10-Methylenetetrahydrofolate + Glycine + H2O <=> Tetrahydrofolate + L-Serine (R00945, EC 2.1.2.1). Catalysed by glycine hydroxymethyltransferase: IWA51_08855.
* Prunasin => Mandelonitrile. Prunasin + H2O <=> Mandelonitrile + D-Glucose (R02558, EC 3.2.1.21). Catalysed by beta-glucosidase: IWA51_05080, IWA51_05470.
* Amygdalin => Prunasin. Prunasin + D-Glucose <=> Amygdalin + H2O (R02985, EC 3.2.1.21). Catalysed by beta-glucosidase: IWA51_05080, IWA51_05470.
* Lotaustralin => (2R)-2-Hydroxy-2-methylbutanenitrile. Lotaustralin + H2O <=> (2R)-2-Hydroxy-2-methylbutanenitrile + beta-D-Glucose (R10039, EC 3.2.1.21). Catalysed by beta-glucosidase: IWA51_05080, IWA51_05470.
* Linamarin => Acetone cyanohydrin. Linamarin + H2O <=> Acetone cyanohydrin + beta-D-Glucose (R10040, EC 3.2.1.21). Catalysed by beta-glucosidase: IWA51_05080, IWA51_05470.
